N(7)-methylguanine-tRNA biosynthesis in Pieris macdunnoughi

Class: tRNA modification. Proteins placed by automatic annotation (unreviewed entries).

Member: tRNA (guanine(46)-N(7))-methyltransferase (EC 2.1.1.33). Genes: PMACD_LOCUS14433 (A0A821X7Y4)
  guanosine(46) in tRNA + S-adenosyl-L-methionine = N(7)-methylguanosine(46) in tRNA + S-adenosyl-L-homocysteine [RHEA:42708]
Other members. Genes: PMACD_LOCUS1605 (A0A821MD63)
